Organism: Halcyon senegalensis. Proteins placed by automatic annotation (unreviewed entries).

Sub-pathway: L-glutamate from L-proline
Step 2 of 2: L-glutamate gamma-semialdehyde dehydrogenase (EC 1.2.1.88). Genes: Aldh4a1 (HALSEN_R08602, A0A851Z5J8)
  L-glutamate 5-semialdehyde + NAD(+) + H2O = L-glutamate + NADH + 2 H(+) [RHEA:30235]

Pathway: L-proline degradation into L-glutamate (amino-acid degradation) in Halcyon senegalensis.
